Regulon: PH01001206G0160 targets
Species: Phyllostachys heterocycla
Database: PlantRegMap
Method: promoter scan with the factor's binding motif, no further support

Genes with the motif in their promoter (266):
PH01001953G0350, PH01002779G0140, PH01001157G0380, PH01000652G0600, PH01005410G0120, PH01000284G0100, PH01001315G0260, PH01001370G0090, PH01000084G0810, PH01001504G0440, PH01000301G0590, PH01000102G0500, PH01004912G0070, PH01002221G0050, PH01003803G0160, PH01002317G0150, PH01006977G0040, PH01007054G0020, PH01002038G0040, PH01000421G0660, PH01002721G0050, PH01000025G0260, PH01000588G0040, PH01002046G0230, PH01000775G0040,
PH01000003G2020, PH01278028G0010, PH01003120G0020, PH01000364G1140, PH01000399G0080, PH01003483G0210, PH01001346G0360, PH01000437G0390, PH01000231G0020, PH01000032G1340, PH01000486G0380, PH01000056G0850, PH01000426G0390, PH01004553G0030, PH01003854G0170, PH01001963G0100, PH01000169G1360, PH01004979G0010, PH01002402G0140, PH01000444G0400, PH01000532G0340, PH01000893G0530, PH01000004G2550, PH01001319G0360, PH01003758G0080,
PH01000371G0550, PH01000008G2960, PH01005227G0110, PH01001348G0030, PH01000606G0170, PH01000791G0220, PH01003136G0020, PH01000502G0600, PH01001600G0420, PH01000709G0160, PH01002982G0170, PH01001580G0170, PH01002008G0310, PH01000943G0090, PH01000058G0460, PH01001010G0040, PH01000903G0510, PH01000234G0320, PH01000942G0200, PH01000004G1630, PH01004014G0080, PH01000901G0430, PH01000214G0650, PH01001524G0030, PH01002344G0020,
PH01000379G0490, PH01001885G0100, PH01000101G1130, PH01000357G0160, PH01002899G0120, PH01000072G1310, PH01000347G1220, PH01001588G0150, PH01000516G0480, PH01000038G0820, PH01000014G2320, PH01002016G0060, PH01001739G0010, PH01000053G1610, PH01000797G0790, PH01005282G0030, PH01002019G0350, PH01000025G1210, PH01000332G0050, PH01000764G0060, PH01000299G1040, PH01000020G1700, PH01001976G0240, PH01005712G0040, PH01000766G0130,
PH01002626G0120, PH01000864G0580, PH01000059G0810, PH01000708G0590, PH01011098G0010, PH01004445G0050, PH01000005G2550, PH01000197G0440, PH01003052G0100, PH01000577G0020, PH01000355G0880, PH01000510G0760, PH01001737G0180, PH01000715G0490, PH01000448G0710, PH01003670G0150, PH01000162G0860, PH01001184G0390, PH01000660G0570, PH01000727G0690, PH01004128G0010, PH01000143G1400, PH01000216G0270, PH01000473G0990, PH01006378G0040,
PH01000375G0300, PH01001621G0330, PH01000289G0540, PH01000084G1010, PH01000871G0500, PH01000183G0320, PH01000114G1110, PH01000592G0750, PH01001147G0240, PH01003808G0060, PH01000243G0050, PH01004821G0050, PH01001144G0260, PH01001153G0140, PH01000620G0210, PH01001083G0510, PH01001510G0340, PH01000380G0070, PH01000574G0030, PH01000430G0330, PH01000570G0260, PH01000560G0740, PH01004766G0040, PH01000367G1080, PH01001919G0090,
PH01000343G0910, PH01002883G0150, PH01000551G0450, PH01001009G0160, PH01005300G0060, PH01000410G0040, PH01001767G0010, PH01000220G1270, PH01000803G0040, PH01000210G0890, PH01002311G0290, PH01001093G0290, PH01001569G0310, PH01003390G0120, PH01000723G0170, PH01000631G0700, PH01005433G0090, PH01002206G0060, PH01000054G1230, PH01002258G0420, PH01005790G0010, PH01000253G0800, PH01000019G1410, PH01001912G0140, PH01000944G0340,
PH01000985G0370, PH01000570G0210, PH01000096G0870, PH01000584G0630, PH01002569G0310, PH01000058G0980, PH01002235G0210, PH01002152G0090, PH01004097G0140, PH01001064G0210, PH01000846G0360, PH01002753G0170, PH01006213G0050, PH01000073G1260, PH01001996G0240, PH01001555G0250, PH01001818G0260, PH01002440G0180, PH01002661G0240, PH01000050G0800, PH01000456G0120, PH01000680G0400, PH01001064G0600, PH01003729G0080, PH01002344G0280,
PH01000463G0340, PH01000320G0640, PH01001124G0470, PH01002962G0250, PH01003119G0210, PH01000205G0250, PH01000037G0690, PH01001903G0020, PH01000880G0310, PH01000697G0800, PH01002810G0080, PH01002776G0130, PH01002959G0140, PH01001696G0150, PH01000580G0380, PH01001411G0440, PH01000885G0590, PH01000006G0450, PH01002217G0270, PH01000077G0950, PH01000112G0020, PH01001953G0270, PH01001454G0380, PH01030408G0010, PH01002204G0070,
PH01000433G0690, PH01000071G1920, PH01001425G0340, PH01002611G0190, PH01000052G0540, PH01000292G0840, PH01000032G1490, PH01000564G0880, PH01000539G0470, PH01000020G0790, PH01000165G0290, PH01002703G0160, PH01001968G0140, PH01002336G0310, PH01004334G0050, PH01000084G1580, PH01003282G0180, PH01000066G0090, PH01002217G0260, PH01000280G0980, PH01000958G0330, PH01000007G3610, PH01004325G0050, PH01000437G0170, PH01003061G0020,
PH01000170G1070, PH01019743G0010, PH01000133G1570, PH01002511G0300, PH01001001G0100, PH01000099G0250, PH01000051G1670, PH01000000G1160, PH01001405G0100, PH01003704G0280, PH01000155G1460, PH01000029G0650, PH01007394G0020, PH01000060G0460, PH01002584G0010, PH01004882G0060
